Gluconeogenesis in Succiniclasticum ruminis

Class: Carbohydrate biosynthesis. Proteins placed by automatic annotation (unreviewed entries).

Member: fructose-bisphosphatase (EC 3.1.3.11). Genes: fbp (SAMN04487864_10233, A0A1G6IFU1)
  beta-D-fructose 1,6-bisphosphate + H2O = beta-D-fructose 6-phosphate + phosphate [RHEA:11064]
Member: pyruvate, water dikinase (EC 2.7.9.2). Genes: SAMN04487864_11174 (A0A1G6N0Q6)
  pyruvate + ATP + H2O = phosphoenolpyruvate + AMP + phosphate + 2 H(+) [RHEA:11364]
Member: triose-phosphate isomerase (EC 5.3.1.1). Genes: tpiA (SAMN04487864_11828, A0A1G6P1Z8)
  D-glyceraldehyde 3-phosphate = dihydroxyacetone phosphate [RHEA:18585]
Member: phosphoenolpyruvate carboxykinase (ATP) (EC 4.1.1.49). Genes: pckA (SAMN04487864_10659, A0A1G6L4I6)
  oxaloacetate + ATP = phosphoenolpyruvate + ADP + CO2 [RHEA:18617]
Member: L-serine ammonia-lyase (EC 4.3.1.17). Genes: SAMN04487864_104238 (A0A1G6KFP8)
  L-serine = pyruvate + NH4(+) [RHEA:19169]
